Pag.A06G002559.1.v3.1
Organism: Populus alba x Populus glandulosa

Ligands in cell-cell communication lists:
1. Pag.A08G001129.2.v3.1: listed by PlantPhoneDB; from orthologs
2. Pag.A08G001129.3.v3.1: listed by PlantPhoneDB; from orthologs
3. Pag.B08G001074.4.v3.1: listed by PlantPhoneDB; from orthologs